Membrane bioenergetics in Streptacidiphilus melanogenes NBRC 103184
Subsystem of EMBL GEMs Streptacidiphilus melanogenes NBRC 103184, a genome-scale metabolic model of Streptacidiphilus melanogenes NBRC 103184. It holds 4 reactions and 5 genes.
The model file names no subsystems; reactions are grouped by the subsystem or pathway that their identifiers have in BiGG, VMH, KEGG or MetaCyc, so a group may be only a fragment of its pathway.

1. FMN reductase  NADPH dependent (FMNRy)
   FMN + H+ + NADPH => NADP+ + Flavin mononucleotide reduced  (cytosol)

2. Menaquinol oxidase  71 protons (CYTB_B2)
   2 H+ [cytosol] + 0.5 O2 [cytosol] + Menaquinol 7 [cytosol] => H2O [cytosol] + 2 H+ [extracellular space] + Menaquinone 7 [cytosol]
   Genes: WP_042384740.1 and WP_042384743.1

3. NADH dehydrogenase  Menaquinone 7  no proton (NADH4)
   H+ + NADH + Menaquinone 7 => NAD+ + Menaquinol 7  (cytosol)
   Genes: WP_042376674.1

4. Nitrate reductase (NTR3B)
   2 H+ [cytosol] + Nitrate [cytosol] + Menaquinol 7 [cytosol] => H2O [cytosol] + Nitrite [cytosol] + 2 H+ [extracellular space] + Menaquinone 7 [cytosol]
   Genes: WP_042389834.1 and WP_042389836.1